A KEGG organism pathway
Organism: Cryptococcus decagattii (Eukaryotes > Fungi > Basidiomycetes > Tremellomycetes)
Derived from the reference map by orthology, which does not show that the pathway is active here.

[Reaction sequence 1]
1) Pyruvate + Thiamin diphosphate => 2-(alpha-Hydroxyethyl)thiamine diphosphate. Pyruvate + Thiamin diphosphate <=> 2-(alpha-Hydroxyethyl)thiamine diphosphate + CO2 (R00014, EC 1.2.4.1). Catalysed by pyruvate dehydrogenase E1 component subunit alpha: IAS62_004169 (89990941); pyruvate dehydrogenase E1 component subunit beta: IAS62_000710 (89987486).
2) 2-(alpha-Hydroxyethyl)thiamine diphosphate + Enzyme N6-(lipoyl)lysine <=> [Dihydrolipoyllysine-residue acetyltransferase] S-acetyldihydrolipoyllysine + Thiamin diphosphate (R03270, EC 1.2.4.1). Catalysed by pyruvate dehydrogenase E1 component subunit alpha: IAS62_004169; pyruvate dehydrogenase E1 component subunit beta: IAS62_000710.
3) [Dihydrolipoyllysine-residue acetyltransferase] S-acetyldihydrolipoyllysine => Acetyl-CoA + Enzyme N6-(dihydrolipoyl)lysine. Acetyl-CoA + Enzyme N6-(dihydrolipoyl)lysine <=> CoA + [Dihydrolipoyllysine-residue acetyltransferase] S-acetyldihydrolipoyllysine (R02569, EC 2.3.1.12). Catalysed by pyruvate dehydrogenase E2 component (dihydrolipoyllysine-residue acetyltransferase): IAS62_000421 (89987197).
- Alternative to steps 1-3: Pyruvate => Acetyl-CoA. Pyruvate + CoA + NAD+ <=> Acetyl-CoA + CO2 + NADH + H+ (R00209, EC 1.2.1.104). Catalysed by pyruvate dehydrogenase E1 component subunit alpha: IAS62_004169; pyruvate dehydrogenase E1 component subunit beta: IAS62_000710; dihydrolipoyl dehydrogenase: IAS62_005138 (89991908); pyruvate dehydrogenase E2 component (dihydrolipoyllysine-residue acetyltransferase): IAS62_000421.
4) Enzyme N6-(dihydrolipoyl)lysine <=> Enzyme N6-(lipoyl)lysine. Enzyme N6-(dihydrolipoyl)lysine + NAD+ <=> Enzyme N6-(lipoyl)lysine + NADH + H+ (R07618, EC 1.8.1.4). Catalysed by dihydrolipoyl dehydrogenase: IAS62_005138.

[Reaction sequence 2]
1) Glycine + Lipoylprotein <=> [Protein]-S8-aminomethyldihydrolipoyllysine + CO2 (R03425, EC 1.4.4.2). Catalysed by glycine cleavage system P protein (glycine dehydrogenase): IAS62_001443 (89988218).
2) [Protein]-S8-aminomethyldihydrolipoyllysine + Tetrahydrofolate <=> Dihydrolipoylprotein + 5,10-Methylenetetrahydrofolate + Ammonia (R04125, EC 2.1.2.10). Catalysed by glycine cleavage system T protein (aminomethyltransferase): IAS62_001097 (89987872).
3) Dihydrolipoylprotein <=> Lipoylprotein. Dihydrolipoylprotein + NAD+ <=> Lipoylprotein + NADH + H+ (R03815, EC 1.8.1.4). Catalysed by dihydrolipoyl dehydrogenase: IAS62_005138.
4) From the substrate of step 2: Glycine + Tetrahydrofolate => Ammonia + 5,10-Methylenetetrahydrofolate. Glycine + Tetrahydrofolate + NAD+ <=> 5,10-Methylenetetrahydrofolate + Ammonia + CO2 + NADH + H+ (R01221, EC 1.4.1.27). Catalysed by glycine cleavage system P protein (glycine dehydrogenase): IAS62_001443; dihydrolipoyl dehydrogenase: IAS62_005138; glycine cleavage system T protein (aminomethyltransferase): IAS62_001097; glycine cleavage system H protein: IAS62_006446 (89993214).

[Reaction sequence 3]
1) Octanoyl-[acp] => [Glycine cleavage system H]-N6-octanoyl-L-lysine. Octanoyl-[acp] + Glycine cleavage system H <=> [Glycine cleavage system H]-N6-octanoyl-L-lysine + Acyl-carrier protein (R12428, EC 2.3.1.181). Catalysed by lipoyl(octanoyl) transferase 2: IAS62_002684 (89989457).
2) [Glycine cleavage system H]-N6-octanoyl-L-lysine => Dihydrolipoylprotein. [Glycine cleavage system H]-N6-octanoyl-L-lysine + [Fe-S] cluster scaffold protein carrying a [4Fe-4S]2+ cluster + 2 S-Adenosyl-L-methionine + 2 Reduced [2Fe-2S] ferredoxin + 8 H+ <=> Dihydrolipoylprotein + [Fe-S] cluster scaffold protein + 2 Hydrogen sulfide + 4 Fe2+ + 2 L-Methionine + 2 5'-Deoxyadenosine + 2 Oxidized [2Fe-2S] ferredoxin (R12424, EC 2.8.1.8). Catalysed by lipoyl synthase: IAS62_000579 (89987355).

[Further reactions]
- [Lipoyl-carrier protein E2]-N6-octanoyl-L-lysine => Enzyme N6-(dihydrolipoyl)lysine. [Lipoyl-carrier protein E2]-N6-octanoyl-L-lysine + [Fe-S] cluster scaffold protein carrying a [4Fe-4S]2+ cluster + 2 S-Adenosyl-L-methionine + 2 Reduced [2Fe-2S] ferredoxin + 8 H+ <=> Enzyme N6-(dihydrolipoyl)lysine + [Fe-S] cluster scaffold protein + 2 Hydrogen sulfide + 4 Fe2+ + 2 L-Methionine + 2 5'-Deoxyadenosine + 2 Oxidized [2Fe-2S] ferredoxin (R12423, EC 2.8.1.8). Catalysed by lipoyl synthase: IAS62_000579.
- Links Enzyme N6-(dihydrolipoyl)lysine + 2-Methylpropanoyl-CoA and [Dihydrolipoyllysine-residue (2-methylpropanoyl)transferase] S-(2-methylpropanoyl)dihydrolipoyllysine. 2-Methylpropanoyl-CoA + Enzyme N6-(dihydrolipoyl)lysine <=> CoA + [Dihydrolipoyllysine-residue (2-methylpropanoyl)transferase] S-(2-methylpropanoyl)dihydrolipoyllysine (R02662, EC 2.3.1.168). Catalysed by 2-oxoisovalerate dehydrogenase E2 component (dihydrolipoyl transacylase): IAS62_001956 (89988730).
- Links Enzyme N6-(dihydrolipoyl)lysine + (S)-2-Methylbutanoyl-CoA and [Dihydrolipoyllysine-residue (2-methylpropanoyl)transferase] S-(2-methylbutanoyl)dihydrolipoyllysine. (S)-2-Methylbutanoyl-CoA + Enzyme N6-(dihydrolipoyl)lysine <=> CoA + [Dihydrolipoyllysine-residue (2-methylpropanoyl)transferase] S-(2-methylbutanoyl)dihydrolipoyllysine (R03174, EC 2.3.1.168). Catalysed by 2-oxoisovalerate dehydrogenase E2 component (dihydrolipoyl transacylase): IAS62_001956.
- Links Enzyme N6-(dihydrolipoyl)lysine + 3-Methylbutanoyl-CoA and [Dihydrolipoyllysine-residue (2-methylpropanoyl)transferase] S-(3-methylbutanoyl)dihydrolipoyllysine. 3-Methylbutanoyl-CoA + Enzyme N6-(dihydrolipoyl)lysine <=> CoA + [Dihydrolipoyllysine-residue (2-methylpropanoyl)transferase] S-(3-methylbutanoyl)dihydrolipoyllysine (R04097, EC 2.3.1.168). Catalysed by 2-oxoisovalerate dehydrogenase E2 component (dihydrolipoyl transacylase): IAS62_001956.
- 2-Oxoglutarate + Thiamin diphosphate => 3-Carboxy-1-hydroxypropyl-ThPP. 2-Oxoglutarate + Thiamin diphosphate <=> 3-Carboxy-1-hydroxypropyl-ThPP + CO2 (R00621, EC 1.2.4.2). Catalysed by 2-oxoglutarate dehydrogenase E1 component: IAS62_003228 (89990001).
- 3-Carboxy-1-hydroxypropyl-ThPP + Enzyme N6-(lipoyl)lysine <=> [Dihydrolipoyllysine-residue succinyltransferase] S-succinyldihydrolipoyllysine + Thiamin diphosphate (R03316, EC 1.2.4.2). Catalysed by 2-oxoglutarate dehydrogenase E1 component: IAS62_003228.
- Links Thiamin diphosphate + 3-Methyl-2-oxobutanoic acid and 2-Methyl-1-hydroxypropyl-ThPP. 3-Methyl-2-oxobutanoic acid + Thiamin diphosphate <=> 2-Methyl-1-hydroxypropyl-ThPP + CO2 (R07599, EC 1.2.4.4). Catalysed by 2-oxoisovalerate dehydrogenase E1 component subunit alpha: IAS62_004463 (89991235); 2-oxoisovalerate dehydrogenase E1 component subunit beta: IAS62_002039 (89988813).
- Links 2-Methyl-1-hydroxypropyl-ThPP + Enzyme N6-(lipoyl)lysine and Thiamin diphosphate + [Dihydrolipoyllysine-residue (2-methylpropanoyl)transferase] S-(2-methylpropanoyl)dihydrolipoyllysine. 2-Methyl-1-hydroxypropyl-ThPP + Enzyme N6-(lipoyl)lysine <=> [Dihydrolipoyllysine-residue (2-methylpropanoyl)transferase] S-(2-methylpropanoyl)dihydrolipoyllysine + Thiamin diphosphate (R07600, EC 1.2.4.4). Catalysed by 2-oxoisovalerate dehydrogenase E1 component subunit alpha: IAS62_004463; 2-oxoisovalerate dehydrogenase E1 component subunit beta: IAS62_002039.
- Links Thiamin diphosphate + 4-Methyl-2-oxopentanoate and 3-Methyl-1-hydroxybutyl-ThPP. 4-Methyl-2-oxopentanoate + Thiamin diphosphate <=> 3-Methyl-1-hydroxybutyl-ThPP + CO2 (R07601, EC 1.2.4.4). Catalysed by 2-oxoisovalerate dehydrogenase E1 component subunit alpha: IAS62_004463; 2-oxoisovalerate dehydrogenase E1 component subunit beta: IAS62_002039.
- Links 3-Methyl-1-hydroxybutyl-ThPP + Enzyme N6-(lipoyl)lysine and Thiamin diphosphate + [Dihydrolipoyllysine-residue (2-methylpropanoyl)transferase] S-(3-methylbutanoyl)dihydrolipoyllysine. 3-Methyl-1-hydroxybutyl-ThPP + Enzyme N6-(lipoyl)lysine <=> [Dihydrolipoyllysine-residue (2-methylpropanoyl)transferase] S-(3-methylbutanoyl)dihydrolipoyllysine + Thiamin diphosphate (R07602, EC 1.2.4.4). Catalysed by 2-oxoisovalerate dehydrogenase E1 component subunit alpha: IAS62_004463; 2-oxoisovalerate dehydrogenase E1 component subunit beta: IAS62_002039.
- Links Thiamin diphosphate + (S)-3-Methyl-2-oxopentanoic acid and 2-Methyl-1-hydroxybutyl-ThPP. (S)-3-Methyl-2-oxopentanoic acid + Thiamin diphosphate <=> 2-Methyl-1-hydroxybutyl-ThPP + CO2 (R07603, EC 1.2.4.4). Catalysed by 2-oxoisovalerate dehydrogenase E1 component subunit alpha: IAS62_004463; 2-oxoisovalerate dehydrogenase E1 component subunit beta: IAS62_002039.
- Links 2-Methyl-1-hydroxybutyl-ThPP + Enzyme N6-(lipoyl)lysine and Thiamin diphosphate + [Dihydrolipoyllysine-residue (2-methylpropanoyl)transferase] S-(2-methylbutanoyl)dihydrolipoyllysine. 2-Methyl-1-hydroxybutyl-ThPP + Enzyme N6-(lipoyl)lysine <=> [Dihydrolipoyllysine-residue (2-methylpropanoyl)transferase] S-(2-methylbutanoyl)dihydrolipoyllysine + Thiamin diphosphate (R07604, EC 1.2.4.4). Catalysed by 2-oxoisovalerate dehydrogenase E1 component subunit alpha: IAS62_004463; 2-oxoisovalerate dehydrogenase E1 component subunit beta: IAS62_002039.
- (R)-Lipoate => Lipoyl-AMP. ATP + (R)-Lipoate <=> Diphosphate + Lipoyl-AMP (R07770, EC 6.3.1.20). Catalysed by lipoate---protein ligase: IAS62_003214 (89989987).
- Octanoic acid => [Lipoyl-carrier protein E2]-N6-octanoyl-L-lysine. ATP + Octanoic acid + Lipoyl-carrier protein E2 <=> [Lipoyl-carrier protein E2]-N6-octanoyl-L-lysine + AMP + Diphosphate (R12429, EC 6.3.1.20). Catalysed by lipoate---protein ligase: IAS62_003214.
- (R)-Lipoate => Lipoylprotein. ATP + (R)-Lipoate + Glycine cleavage system H <=> Lipoylprotein + AMP + Diphosphate (R12433, EC 6.3.1.20). Catalysed by lipoate---protein ligase: IAS62_003214.
- Dihydrolipoate => Dihydrolipoyl-AMP. ATP + Dihydrolipoate <=> Dihydrolipoyl-AMP + Diphosphate (R12434). Catalysed by lipoate---protein ligase: IAS62_003214.
- (R)-Lipoate => Enzyme N6-(lipoyl)lysine. ATP + (R)-Lipoate + Lipoyl-carrier protein E2 <=> Enzyme N6-(lipoyl)lysine + AMP + Diphosphate (R12449, EC 6.3.1.20). Catalysed by lipoate---protein ligase: IAS62_003214.

This pathway is Lipoic acid metabolism - Cryptococcus decagattii.
KEGG pathway cdec00785
Class: Metabolism > Metabolism of cofactors and vitamins

[Modules complete in this genome]
- Glycine cleavage system (M00621)
- Pyruvate oxidation, pyruvate => acetyl-CoA (M00307)
- Lipoic acid biosynthesis, eukaryotes, octanoyl-ACP => dihydrolipoyl-H (M00882)
